Organism: Triticum turgidum
Source: MapMan bin assignment (PLAZA 5.0)

Genes assigned to this bin (8):
TRITD3Av1G136700, TRITD3Bv1G124090, TRITD5Av1G197440, TRITD5Bv1G190560, TRITD6Av1G130480, TRITD6Av1G154810, TRITD6Bv1G123130, TRITD6Bv1G140690

MapMan bin: Protein modification > phosphorylation > CMGC protein kinase superfamily > protein kinase (CLK/LAMMER)
Identifier: 18.4.3.2
Parent bin: Protein modification > phosphorylation > CMGC protein kinase superfamily
